Arginine metabolism and urea cycle in Ricinus communis

Organism: Ricinus communis. PlantSEED functional roles with their genes and reactions; genes were assigned by protein similarity to curated Arabidopsis enzymes.

Carbamoyl-phosphate synthase large chain (EC 6.3.5.5)
  genes: 30111.m000702
  H2O + 2 ATP + L-Glutamine + H2CO3 <=> 2 ADP + Phosphate + L-Glutamate + 2 H+ + Carbamoylphosphate
Carbamoyl-phosphate synthase small chain (EC 6.3.5.5)
  genes: 29728.m000797
  H2O + 2 ATP + L-Glutamine + H2CO3 <=> 2 ADP + Phosphate + L-Glutamate + 2 H+ + Carbamoylphosphate
N-acetylglutamate synthase (EC 2.3.1.1)
  genes: 29999.m000206, 29661.m000928
  Acetyl-CoA + L-Glutamate <=> CoA + H+ + N-Acetyl-L-glutamate
Acetylglutamate kinase (EC 2.7.2.8)
  genes: 29801.m003185, 29119.m000048
  ATP + N-Acetyl-L-glutamate <=> ADP + n-acetylglutamyl-phosphate
N-acetyl-gamma-glutamyl-phosphate reductase (EC 1.2.1.38)
  genes: 29780.m001317, 27391.m000119
  NADP + Phosphate + 2-Acetamido-5-oxopentanoate <=> NADPH + H+ + n-acetylglutamyl-phosphate
Acetylornithine deacetylase (EC 3.5.1.16)
  genes: 29827.m002537
  H2O + N-Acetylornithine <=> Acetate + Ornithine
Ornithine carbamoyltransferase (EC 2.1.3.3)
  genes: 30170.m014071
  Ornithine + Carbamoylphosphate <=> Phosphate + H+ + Citrulline
Argininosuccinate synthase (EC 6.3.4.5)
  genes: 46851.m000019, 29839.m000427, 29171.m000266
  ATP + L-Aspartate + Citrulline <=> PPi + AMP + H+ + L-Argininosuccinate
Argininosuccinate lyase (EC 4.3.2.1)
  genes: 29908.m006265
  L-Argininosuccinate <=> L-Arginine + Fumarate
Arginase (EC 3.5.3.1)
  genes: 30174.m008853, 34323.m000030
  H2O + L-Arginine => Ornithine + Urea
Urease (EC 3.5.1.5)
  genes: 29929.m004696
  H2O + 2 H+ + Urea => CO2 + 2 NH3
Acetylornithine aminotransferase (EC 2.6.1.11)
  genes: 30169.m006332, 52698.m000015, 52796.m000015, 27446.m000477
  2-Oxoglutarate + N-Acetylornithine <=> L-Glutamate + 2-Acetamido-5-oxopentanoate
Glutamate N-acetyltransferase (EC 2.3.1.35)
  genes: 29999.m000206
  L-Glutamate + N-Acetylornithine <=> Ornithine + N-Acetyl-L-glutamate

Class: Amino acids

MetaCyc pathways covered: L-arginine biosynthesis II (acetyl cycle); L-ornithine biosynthesis I; nitric oxide biosynthesis II (mammals); urea degradation II